Organism: Vibrio qinghaiensis. Proteins placed by automatic annotation (unreviewed entries).

Sub-pathway: ADP-L-glycero-beta-D-manno-heptose from D-glycero-beta-D-manno-heptose 7-phosphate
Step 1 of 4: D-glycero-beta-D-manno-heptose-7-phosphate kinase (EC 2.7.1.167); D-glycero-beta-D-manno-heptose 1-phosphate adenylyltransferase (EC 2.7.7.70). Genes: hldE (CCZ37_10675, A0A223N033)
  D-glycero-beta-D-manno-heptose 7-phosphate + ATP = D-glycero-beta-D-manno-heptose 1,7-bisphosphate + ADP + H(+) [RHEA:27473]
  D-glycero-beta-D-manno-heptose 1-phosphate + ATP + H(+) = ADP-D-glycero-beta-D-manno-heptose + diphosphate [RHEA:27465]
Step 4 of 4: ADP-glyceromanno-heptose 6-epimerase (EC 5.1.3.20). Genes: hldD (CCZ37_12470, A0A223N0I9)
  ADP-D-glycero-beta-D-manno-heptose = ADP-L-glycero-beta-D-manno-heptose [RHEA:17577]

Pathway: ADP-L-glycero-beta-D-manno-heptose biosynthesis (nucleotide-sugar biosynthesis) in Vibrio qinghaiensis.
